Organism: Microbacterium proteolyticum. Proteins placed by automatic annotation (unreviewed entries).

Sub-pathway: 1-deoxy-D-xylulose 5-phosphate from D-glyceraldehyde 3-phosphate and pyruvate
Step 1 of 1: 1-deoxy-D-xylulose-5-phosphate synthase (EC 2.2.1.7). Genes: dxs (FHS07_001952, A0A7W5CIG0)
  D-glyceraldehyde 3-phosphate + pyruvate + H(+) = 1-deoxy-D-xylulose 5-phosphate + CO2 [RHEA:12605]

Pathway: 1-deoxy-D-xylulose 5-phosphate biosynthesis (metabolic intermediate biosynthesis) in Microbacterium proteolyticum.
